Acetyl-CoA biosynthesis in Shimazuella alba

Class: Metabolic intermediate biosynthesis. Proteins placed by automatic annotation (unreviewed entries).

Sub-pathway: acetyl-CoA from acetate
Step 1 of 2: acetate kinase (EC 2.7.2.1). Genes: ackA (GSM42_01780, A0A6I4VWW2)
  acetate + ATP = acetyl phosphate + ADP [RHEA:11352]
